Carbohydrate-active enzymes of one genome, by CAZy family (locus or protein name [GenBank protein]).
Glycoside Hydrolases (GH) in 49 proteins; GlycosylTransferases (GT) in 34 proteins; Polysaccharide Lyases (PL) in 5 proteins; Carbohydrate Esterases (CE) in 4 proteins; Auxiliary Activitys (AA) in 1 proteins; Carbohydrate-Binding Modules (CBM) in 27 proteins

GH1
  AB2S62_06760 [XDE87766.1]
  AB2S62_17960 (AscB) [XDE89281.1]
GH2
  AB2S62_18950 [XDE88120.1]
GH3
  AB2S62_02865 (NagZ) [XDE87055.1]
GH4
  AB2S62_02200 [XDE86933.1]
  AB2S62_18240 [XDE89337.1]
GH9
  AB2S62_12040 [XDE86046.1]
GH13
  AB2S62_03520 (TreC) [XDE87174.1]
  AB2S62_16495 [XDE89430.1]
  AB2S62_08125 [XDE87972.1]
  AB2S62_21115 [XDE89406.1]
  AB2S62_18820 [XDE88095.1]
GH18+CBM5
  AB2S62_17435 [XDE89179.1]
GH19+CBM5
  AB2S62_11100 [XDE85864.1]
GH20
  AB2S62_12050 [XDE86048.1]
  AB2S62_19220 [XDE88170.1]
  AB2S62_16775 [XDE89052.1]
  AB2S62_10855 [XDE85821.1]
GH23
  AB2S62_02905 (SltY) [XDE87063.1]
  AB2S62_12755 (MltC) [XDE86180.1]
  AB2S62_10925 (MltF) [XDE85833.1]
GH23+CBM50+CBM50
  AB2S62_03410 [XDE87153.1]
GH31+CBM32+CBM51+CBM32
  AB2S62_18320 [XDE89387.2]
GH36
  AB2S62_11065 [XDE85858.1]
  AB2S62_09585 [XDE85585.1]
GH63
  AB2S62_20495 (YgjK) [XDE88412.1]
GH73
  AB2S62_03935 (FlgJ) [XDE87250.1]
GH77
  AB2S62_17780 (MalQ) [XDE89247.1]
GH88
  AB2S62_06180 [XDE87655.1]
GH92
  AB2S62_06900 [XDE87793.1]
  AB2S62_06895 [XDE87792.1]
  AB2S62_06890 [XDE87791.1]
  AB2S62_06905 [XDE87794.1]
  AB2S62_06885 [XDE87790.1]
GH94
  AB2S62_12055 [XDE86049.1]
GH102
  AB2S62_11175 (MltA) [XDE85879.1]
GH103
  AB2S62_04295 [XDE87304.1]
GH104
  AB2S62_15240 [XDE88761.1]
GH112
  AB2S62_06185 (GnpA) [XDE87656.1]
GH154
  AB2S62_06225 [XDE87664.1]
GHnc
  AB2S62_02165 [XDE86927.1]
  AB2S62_07590 [XDE85199.1]
  AB2S62_04730 (MltG) [XDE87385.1]
  AB2S62_03590 [XDE87184.1]
GT1
  AB2S62_02305 [XDE86947.1]
GT2
  AB2S62_17150 [XDE89125.1]
  AB2S62_09410 [XDE85552.1]
  AB2S62_13720 [XDE86334.1]
  AB2S62_07260 [XDE87862.1]
  AB2S62_08525 [XDE85378.1]
  AB2S62_17695 [XDE89230.1]
  AB2S62_00810 [XDE86683.1]
  AB2S62_17170 [XDE89129.1]
GT4
  AB2S62_07310 [XDE87872.1]
  AB2S62_07320 [XDE87874.1]
  AB2S62_07265 [XDE87863.1]
  AB2S62_00750 [XDE87918.1]
  AB2S62_07315 [XDE87873.1]
GT5
  AB2S62_04795 (GlgA) [XDE87397.1]
GT9
  AB2S62_00710 (WaaF) [XDE86664.1]
  AB2S62_00740 [XDE86670.1]
  AB2S62_00735 [XDE86669.1]
GT19
  AB2S62_03365 (LpxB) [XDE87144.1]
GT25
  AB2S62_00695 [XDE86661.1]
  AB2S62_00720 [XDE86666.1]
GT26
  AB2S62_14085 [XDE86397.1]
GT28
  AB2S62_11705 (MurG) [XDE88000.1]
GT30
  AB2S62_00715 (WaaA) [XDE86665.1]
GT35
  AB2S62_17785 [XDE89248.1]
GT51
  AB2S62_01060 [XDE86730.1]
  AB2S62_12105 (MrcB) [XDE86059.1]
GT107+GT107
  AB2S62_01185 [XDE86754.1]
GT119
  AB2S62_03595 (RodA) [XDE87185.1]
  AB2S62_11710 (FtsW) [XDE85983.1]
GT121
  AB2S62_00700 [XDE86662.1]
GTnc
  AB2S62_00785 (PseG) [XDE86678.1]
  AB2S62_07290 [XDE87868.1]
  AB2S62_01175 [XDE86753.1]
PL8
  AB2S62_06190 [XDE87657.1]
PL8+CBM96
  AB2S62_08240 [XDE85323.1]
  AB2S62_06200 [XDE87659.1]
PL8+CBM96+CBM96
  AB2S62_08245 [XDE85324.1]
PL8+CBM96+CBM96+PL8
  AB2S62_20305 [XDE88378.1]
CE9
  AB2S62_10825 (NagA) [XDE85815.1]
  AB2S62_18730 (NagA) [XDE88077.1]
  AB2S62_18275 (NagA) [XDE89343.1]
CE11
  AB2S62_11680 (LpxC) [XDE85978.1]
AA10+CBM5
  AB2S62_16185 [XDE88939.1]
CBM5
  AB2S62_18455 [XDE89378.1]
CBM5+CBM5
  AB2S62_18800 [XDE88091.1]
CBM5+CBM73
  AB2S62_07915 [XDE87970.1]
CBM5+CBM73+GH18
  AB2S62_03180 [XDE87108.1]
CBM5+GH18
  AB2S62_14995 [XDE88714.1]
CBM13
  AB2S62_18325 [XDE89352.1]
CBM41+CBM48+GH13+GH13
  AB2S62_07000 (PulA) [XDE87813.1]
CBM48+GH13
  AB2S62_18805 (GlgX) [XDE88092.1]
  AB2S62_17775 (GlgB) [XDE89246.2]
CBM50
  AB2S62_12305 (NlpD) [XDE86096.1]
  AB2S62_14895 [XDE88025.2]
CBM50+CBM50
  AB2S62_01455 [XDE86797.1]
CBM73
  AB2S62_18780 (fragment) [XDE88087.1]
CBMnc
  AB2S62_01265 [XDE86769.1]

Name of this entry: Vibrio sp. NTOU-M3.